# RNA biosynthesis > transcriptional regulation > B3  transcription factor superfamily > transcription factor (LAV-VAL)

Organism: Daucus carota
Source: MapMan bin assignment (PLAZA 5.0)

Genes assigned to this bin (7):
DCAR_024888 DCAR_023976 DCAR_028123 DCAR_004135 DCAR_024889 DCAR_004795 DCAR_028918

Identifier: 15.5.5.4
Parent bin: RNA biosynthesis > transcriptional regulation > B3  transcription factor superfamily
